Organism: Bacteroides intestinalis. Proteins placed by automatic annotation (unreviewed entries).

Sub-pathway: L-homocysteine from S-adenosyl-L-homocysteine
Step 1 of 1: adenosylhomocysteinase (EC 3.13.2.1). Genes: ahcY (EAJ06_00325, A0A414ZYF7)
  S-adenosyl-L-homocysteine + H2O = L-homocysteine + adenosine [RHEA:21708]

Pathway: L-homocysteine biosynthesis (amino-acid biosynthesis) in Bacteroides intestinalis.
